RNA processing > RNA modification > tRNA methylation > TRM9-TRM112 tRNA uridine-methyltransferase complex
Acer truncatum, MapMan bin assignment (PLAZA 5.0)

Identifier: 16.5.7.4
Parent bin: RNA processing > RNA modification > tRNA methylation
Child terms with annotated genes: RNA processing > RNA modification > tRNA methylation > TRM9-TRM112 tRNA uridine-methyltransferase complex > component TRM9 (1); RNA processing > RNA modification > tRNA methylation > TRM9-TRM112 tRNA uridine-methyltransferase complex > component TRM112 (2)

RNA processing > RNA modification > tRNA methylation > TRM9-TRM112 tRNA uridine-methyltransferase complex > component TRM9 (1):
Atru.chr13.1289

RNA processing > RNA modification > tRNA methylation > TRM9-TRM112 tRNA uridine-methyltransferase complex > component TRM112 (2):
Atru.chr5.2725, Atru.chr13.1186
